Tetrahydrofolate biosynthesis in Geodermatophilus amargosae

Class: Cofactor biosynthesis. Proteins placed by automatic annotation (unreviewed entries).

Sub-pathway: 2-amino-4-hydroxy-6-hydroxymethyl-7,8-dihydropteridine diphosphate from 7,8-dihydroneopterin triphosphate
Step 3 of 4: dihydroneopterin aldolase (EC 4.1.2.25). Genes: SAMN05660657_00463 (A0A1I6XEZ7)
  7,8-dihydroneopterin = 6-hydroxymethyl-7,8-dihydropterin + glycolaldehyde [RHEA:10540]
Step 4 of 4: 2-amino-4-hydroxy-6-hydroxymethyldihydropteridine diphosphokinase (EC 2.7.6.3). Genes: SAMN05660657_00464 (A0A1I6XF05)
  6-hydroxymethyl-7,8-dihydropterin + ATP = (7,8-dihydropterin-6-yl)methyl diphosphate + AMP + H(+) [RHEA:11412]

Sub-pathway: 7,8-dihydrofolate from 2-amino-4-hydroxy-6-hydroxymethyl-7,8-dihydropteridine diphosphate and 4-aminobenzoate
Step 1 of 2: dihydropteroate synthase (EC 2.5.1.15). Genes: SAMN05660657_00462 (A0A1I6XE92), SAMN05660657_01678 (A0A1I6Z4D2)
  (7,8-dihydropterin-6-yl)methyl diphosphate + 4-aminobenzoate = 7,8-dihydropteroate + diphosphate [RHEA:19949]

Sub-pathway: 5,6,7,8-tetrahydrofolate from 7,8-dihydrofolate
Step 1 of 1: dihydrofolate reductase (EC 1.5.1.3). Genes: SAMN05660657_02131 (A0A1I6ZR25)
  (6S)-5,6,7,8-tetrahydrofolate + NADP(+) = 7,8-dihydrofolate + NADPH + H(+) [RHEA:15009]

Not placed at a step:
Other members. Genes: SAMN05660657_00100 (A0A1I6X4J7)
